Lysine metabolism in Quasibacillus thermotolerans SGZ 8
Subsystem of EMBL GEMs Quasibacillus thermotolerans SGZ 8, a genome-scale metabolic model of Quasibacillus thermotolerans SGZ 8. It holds 5 reactions and 3 genes.
The model file names no subsystems; reactions are grouped by the subsystem or pathway that their identifiers have in BiGG, VMH, KEGG or MetaCyc, so a group may be only a fragment of its pathway.

- L-Lysine + O2 => CO2 + H+ + H2O + 5-Aminopentanamide in the cytosol. Lysine oxygenase (EC 1.13.12.2), no gene assigned.
- H2O + 5-Aminopentanamide => 5-Aminopentanoate + Ammonia in the cytosol. APENTAMAH (EC 3.5.1.30), encoded by WP_039234961.1.
- 2-Oxoglutarate + 5-Aminopentanoate <=> L-Glutamate + 5-Oxopentanoate in the cytosol. 5-aminopentanoate:2-oxoglutarate aminotransferase (EC 2.6.1.48), no gene assigned.
- H2O + NAD+ + 5-Oxopentanoate => 2 H+ + NADH + Glutarate in the cytosol. Glutarate-semialdehyde:NAD+ oxidoreductase (EC 1.2.1.20), encoded by WP_039231310.1 or WP_039237616.1.
- ATP + CoA + Glutarate => ADP + Phosphate + Glutaryl-CoA in the cytosol. Glutaryl-CoA synthetase (EC 6.2.1.6), no gene assigned.